Organism: Metarhizium brunneum. Proteins placed by automatic annotation (unreviewed entries).

Sub-pathway: L-alanine and anthranilate from L-kynurenine
Step 1 of 1: kynureninase (EC 3.7.1.3). Genes: kyn-1 (G6M90_00g026290, A0A7D5YQ93)
  L-kynurenine + H2O = anthranilate + L-alanine + H(+) [RHEA:16813]
  3-hydroxy-L-kynurenine + H2O = 3-hydroxyanthranilate + L-alanine + H(+) [RHEA:25143]

Pathway: L-kynurenine degradation (amino-acid degradation) in Metarhizium brunneum.
